Complex: Predicted complex CNN2-CNN3
Organism: Homo sapiens
Complex Portal accession: CPX-11448

Components:
- CNN3 (Calponin-3, UniProt Q15417)
- CNN2 (Calponin-2, UniProt Q99439)

hu.MAP: huMAP3_01619.1
Evidence: machine learning method evidence used in automatic assertion (ECO:0008004)